Organism: Hymenobacter lapidiphilus. Proteins placed by automatic annotation (unreviewed entries).

Sub-pathway: pyridoxine 5'-phosphate from D-erythrose 4-phosphate
Step 5 of 5: pyridoxine 5'-phosphate synthase (EC 2.6.99.2). Genes: pdxJ (HW554_09610, A0A7Y7PP71)
  3-amino-2-oxopropyl phosphate + 1-deoxy-D-xylulose 5-phosphate = pyridoxine 5'-phosphate + phosphate + 2 H2O + H(+) [RHEA:15265]

Pathway: pyridoxine 5'-phosphate biosynthesis (cofactor biosynthesis) in Hymenobacter lapidiphilus.
